DTDP-L-rhamnose biosynthesis in Mycobacterium ostraviense

Class: Carbohydrate biosynthesis. Proteins placed by automatic annotation (unreviewed entries).

Member: dTDP-4-dehydrorhamnose 3,5-epimerase (EC 5.1.3.13). Genes: A4G28_18390 (A0A164A1F9)
  dTDP-4-dehydro-6-deoxy-alpha-D-glucose = dTDP-4-dehydro-beta-L-rhamnose [RHEA:16969]
Other members. Genes: A4G28_19445 (A0A163TDW6)
